Organism: Tripterygium wilfordii
Source: MapMan bin assignment (PLAZA 5.0)

Genes assigned to this bin (5):
TWI18G0342, TWI18G0652, TWI32G1361, TWI34G1456, TWI34G1990

MapMan bin: Cell cycle organisation > cytokinesis > preprophase microtubule organization > TON1-TRM-PP2A (TTP) preprophase band formation complex > catalytic component PP2A-phosphatase
Identifier: 13.4.1.2.3
Parent bin: Cell cycle organisation > cytokinesis > preprophase microtubule organization > TON1-TRM-PP2A (TTP) preprophase band formation complex
